Starch biosynthesis

Organism: Arabidopsis halleri
Source: Plant Reactome R-AHA-1119477; GO: starch biosynthetic process (GO:0019252)

Inferred computationally, by protein orthology, from the curated rice pathway; names of forms and residue numbers follow that pathway's proteins.

Parent pathway: Carbohydrate metabolism; Regulatory network of nutrient accumulation; Root gravitropism

Steps, following the curated links (steps without a link are placed after those that make their inputs):

(1) Glucose-6-phosphate isomerase
Inputs: Fru(6)P
Outputs: G6P
Compartment: cytosol
Where:
  Fru(6)P = beta-D-fructofuranose 6-phosphate(2-)
  G6P = alpha-D-glucose 6-phosphate(2-)

(2) Glucose-6-phosphate/phosphate transport
Inputs: G6P [cytosol]
Outputs: G6P [amyloplast]
Enzyme or catalyst: Homologues of OsGPT1 [amyloplast], glucose-6-phosphate transmembrane transporter activity
Where:
  Homologues of OsGPT1 = any of g14057, g09358, g17747, g04924

(3) Phosphoglucomutase
Inputs: G6P
Outputs: G1P
Compartment: cytosol
Enzyme or catalyst: phosphoglucomutase, phosphoglucomutase activity (EC 5.4.2.2)
Where:
  G1P = alpha-D-glucose 1-phosphate(2-)
  phosphoglucomutase = any of Homologues of phosphoglucomutase, g08345
  Homologues of phosphoglucomutase = any of g13681, g03815
Leads to: step 8, step 4
Leads on, in another pathway, to: alpha-D-glucose 6-phosphate <=> fructose-6-phosphate [cytosol] (in Cytosolic glycolysis)

(4) Glucose-1-phosphate adenylyltransferase (amyloplast)
Inputs: G1P + ATP + H+
Outputs: PPi + ADP-alpha-D-glucose
Compartment: amyloplast
Enzyme or catalyst: AGPase-amyloplast-located, glucose-1-phosphate adenylyltransferase activity (EC 2.7.7.27)
Where:
  ADP-alpha-D-glucose = ADP alpha-D-glucoside
  AGPase-amyloplast-located = complex of 2 Homologues of AGPS1, 2 AGPL
  Homologues of AGPS1 = any of g23406, g15902
  AGPL = any of g13147, Homologues of AGPL3
  Homologues of AGPL3 = any of g12916, g02800, g23967

(5) Starch synthase (amyloplast)
Inputs: ADP-alpha-D-glucose + (1,4-alpha-glycosyl)n
Outputs: (1,4-alpha-glycosyl)n + ADP + H+
Compartment: amyloplast
Enzyme or catalyst: soluble Starch Synthase (SSs), alpha-1,4-glucan glucosyltransferase (ADP-glucose donor) activity (EC 2.4.1.21)
Where:
  (1,4-alpha-glycosyl)n = (1->4)-alpha-D-glucan
  soluble Starch Synthase (SSs) = any of g02595, g22601, g25298
Leads to: step 6

(6) Amylopectin formation is catalyzed by the starch branching enzyme (SBE), starch de-branching (DBE) enzymes/Isoamylase (ISA), and pullulanase.
Inputs: (1,4-alpha-glycosyl)n
Outputs: amylopectin
Compartment: amyloplast
Enzyme or catalyst: SBE and DBE enzymes, 1,4-alpha-glucan branching enzyme activity (EC 2.4.1.18)
Where:
  SBE and DBE enzymes = any of Homologues of 1,4-alpha-glucan-branching enzyme (SBE3), g11117, ISA1 (g12560), ISA2 (g01958), ISA3 (g27409), g15746
  Homologues of 1,4-alpha-glucan-branching enzyme (SBE3) = any of g15829, g03544

(7) Amylose biosynthesis by Granule-Bound Starch Synthase (GBSS)
Inputs: ADP-alpha-D-glucose + (1,4-alpha-glycosyl)n
Outputs: amylose + ADP + H+
Compartment: amyloplast
Enzyme or catalyst: granule-bound Starch Synthase (GBSS), alpha-1,4-glucan glucosyltransferase (ADP-glucose donor) activity (EC 2.4.1.21)
Where:
  granule-bound Starch Synthase (GBSS) = any of granule-bound starch synthase 1 (GBSSI, or Waxy) (g17621), g17621

(8) ADP-glucose pyrophosphorylase (AGPase)
Inputs: G1P + H+ + ATP
Outputs: ADP-D-glucose + PPi
Compartment: cytosol
Enzyme or catalyst: AGPase-cytosolic, glucose-1-phosphate adenylyltransferase activity (EC 2.7.7.27)
Where:
  ADP-D-glucose = ADP alpha-D-glucoside
  AGPase-cytosolic = complex of 2 Homologues of AGPL2, 2 Homologues of AGPS2
  Homologues of AGPL2 = any of g12916, g02800, g23967
  Homologues of AGPS2 = any of g23406, g15902

(9) Phosphoglucomutase (plastid stroma)
Inputs: G6P
Outputs: G1P
Compartment: amyloplast
Enzyme or catalyst: phosphoglucomutase, phosphoglucomutase activity (EC 5.4.2.2)

Genes (26): g00015, g01958, g02595, g02800, g03544, g03815, g03824, g04924, g08345, g09358, g11117, g12560, g12916, g13147, g13681, g14057, g15746, g15829, g15902, g17621, g17747, g22601, g23406, g23967, g25298, g27409